Pathway: Valine, leucine and isoleucine biosynthesis - Halomonas halophila
KEGG pathway hhao00290
Organism: Halomonas halophila (Prokaryotes > Bacteria > other Gammaproteobacteria > Halomonas)
Genes are placed on KEGG's reference pathway by orthology. The organism may not use every step.
Class: Metabolism > Amino acid metabolism

Valine/isoleucine biosynthesis, pyruvate => valine / 2-oxobutanoate => isoleucine (module M00019, complete in this genome)
Step 1: Pyruvate => (S)-2-Acetolactate. (S)-2-Acetolactate + CO2 <=> 2 Pyruvate (R00226, EC 2.2.1.6). Catalysed by acetolactate synthase I/II/III large subunit: QWG60_09640, QWG60_14950, QWG60_15125; acetolactate synthase I/III small subunit: ilvN (QWG60_14945).
Step 2: (S)-2-Acetolactate <=> 3-Hydroxy-3-methyl-2-oxobutanoic acid (R05071, EC 1.1.1.86). Catalysed by ketol-acid reductoisomerase: ilvC (QWG60_14935).
Step 3: 3-Hydroxy-3-methyl-2-oxobutanoic acid <=> (R)-2,3-Dihydroxy-3-methylbutanoate. (R)-2,3-Dihydroxy-3-methylbutanoate + NADP+ <=> 3-Hydroxy-3-methyl-2-oxobutanoic acid + NADPH + H+ (R04440, EC 1.1.1.86). Catalysed by ketol-acid reductoisomerase: ilvC.
  Alternative to steps 2-3: (S)-2-Acetolactate => (R)-2,3-Dihydroxy-3-methylbutanoate. (R)-2,3-Dihydroxy-3-methylbutanoate + NADP+ <=> (S)-2-Acetolactate + NADPH + H+ (R04439, EC 1.1.1.86). Catalysed by ketol-acid reductoisomerase: ilvC.
Step 4: (R)-2,3-Dihydroxy-3-methylbutanoate => 3-Methyl-2-oxobutanoic acid. (R)-2,3-Dihydroxy-3-methylbutanoate <=> 3-Methyl-2-oxobutanoic acid + H2O (R04441, EC 4.2.1.9). Catalysed by dihydroxy-acid dehydratase: ilvD (QWG60_02860), ilvD (QWG60_03905).
Step 5: 3-Methyl-2-oxobutanoic acid => L-Valine. L-Valine + 2-Oxoglutarate <=> 3-Methyl-2-oxobutanoic acid + L-Glutamate (R01214, EC 2.6.1.42). Catalysed by branched-chain amino acid aminotransferase: QWG60_02030.
Step 6: New starting compound: 2-Oxobutanoate => (S)-2-Aceto-2-hydroxybutanoate. Pyruvate + 2-Oxobutanoate <=> (S)-2-Aceto-2-hydroxybutanoate + CO2 (R08648, EC 2.2.1.6). Catalysed by acetolactate synthase I/II/III large subunit: QWG60_09640, QWG60_14950, QWG60_15125; acetolactate synthase I/III small subunit: ilvN.
Step 7: (S)-2-Aceto-2-hydroxybutanoate <=> (R)-3-Hydroxy-3-methyl-2-oxopentanoate (R05069, EC 1.1.1.86). Catalysed by ketol-acid reductoisomerase: ilvC.
Step 8: (R)-3-Hydroxy-3-methyl-2-oxopentanoate <=> (R)-2,3-Dihydroxy-3-methylpentanoate. (R)-2,3-Dihydroxy-3-methylpentanoate + NADP+ <=> (R)-3-Hydroxy-3-methyl-2-oxopentanoate + NADPH + H+ (R05068, EC 1.1.1.86). Catalysed by ketol-acid reductoisomerase: ilvC.
Step 9: (R)-2,3-Dihydroxy-3-methylpentanoate => (S)-3-Methyl-2-oxopentanoic acid. (R)-2,3-Dihydroxy-3-methylpentanoate <=> (S)-3-Methyl-2-oxopentanoic acid + H2O (R05070, EC 4.2.1.9). Catalysed by dihydroxy-acid dehydratase: ilvD.
Step 10: (S)-3-Methyl-2-oxopentanoic acid => L-Isoleucine. L-Isoleucine + 2-Oxoglutarate <=> (S)-3-Methyl-2-oxopentanoic acid + L-Glutamate (R02199, EC 2.6.1.42). Catalysed by branched-chain amino acid aminotransferase: QWG60_02030.

Leucine biosynthesis, 2-oxoisovalerate => 2-oxoisocaproate (module M00432, complete in this genome)
Step 1: 3-Methyl-2-oxobutanoic acid + Acetyl-CoA => alpha-Isopropylmalate. alpha-Isopropylmalate + CoA <=> Acetyl-CoA + 3-Methyl-2-oxobutanoic acid + H2O (R01213, EC 2.3.3.13). Catalysed by 2-isopropylmalate synthase: leuA (QWG60_04135).
Step 2: alpha-Isopropylmalate <=> (2R,3S)-3-Isopropylmalate. alpha-Isopropylmalate <=> 2-Isopropylmaleate + H2O (R03968, EC 4.2.1.33). Catalysed by 3-isopropylmalate/(R)-2-methylmalate dehydratase large subunit: leuC (QWG60_07170); 3-isopropylmalate/(R)-2-methylmalate dehydratase small subunit: leuD (QWG60_07175). Then: (2R,3S)-3-Isopropylmalate <=> 2-Isopropylmaleate + H2O (R04001, EC 4.2.1.33). Catalysed by 3-isopropylmalate/(R)-2-methylmalate dehydratase large subunit: leuC; 3-isopropylmalate/(R)-2-methylmalate dehydratase small subunit: leuD.
Step 3: (2R,3S)-3-Isopropylmalate => 4-Methyl-2-oxopentanoate. (2R,3S)-3-Isopropylmalate + NAD+ <=> (2S)-2-Isopropyl-3-oxosuccinate + NADH + H+ (R04426, EC 1.1.1.85). Catalysed by 3-isopropylmalate dehydrogenase: leuB (QWG60_07180). Then: 4-Methyl-2-oxopentanoate + CO2 <=> (2S)-2-Isopropyl-3-oxosuccinate (R01652). Non-enzymatic.

Isoleucine biosynthesis, pyruvate => 2-oxobutanoate (module M00535, partly present)
Step 1: Pyruvate => (R)-2-Methylmalate. Reaction R07399. No gene is listed for this step.
Step 2: (R)-2-Methylmalate => 2-Methylmaleate. (R)-2-Methylmalate <=> 2-Methylmaleate + H2O (R03896, EC 4.2.1.35). Catalysed by 3-isopropylmalate/(R)-2-methylmalate dehydratase large subunit: leuC; 3-isopropylmalate/(R)-2-methylmalate dehydratase small subunit: leuD.
Step 3: 2-Methylmaleate => D-erythro-3-Methylmalate. 2-Methylmaleate + H2O <=> D-erythro-3-Methylmalate (R03898, EC 4.2.1.35). Catalysed by 3-isopropylmalate/(R)-2-methylmalate dehydratase large subunit: leuC; 3-isopropylmalate/(R)-2-methylmalate dehydratase small subunit: leuD.
Step 4: D-erythro-3-Methylmalate => 2-Oxobutanoate. 2-Oxobutanoate + CO2 + NADH + H+ <=> D-erythro-3-Methylmalate + NAD+ (R00994, EC 1.1.1.85). Catalysed by 3-isopropylmalate dehydrogenase: leuB.

Further reactions
  L-Threonine => 2-Oxobutanoate. L-Threonine <=> 2-Oxobutanoate + Ammonia (R00996, EC 4.3.1.19). Catalysed by threonine dehydratase: ilvA (QWG60_00135).
  3-Methyl-2-oxobutanoic acid <=> L-Valine. L-Valine + Pyruvate <=> 3-Methyl-2-oxobutanoic acid + L-Alanine (R01215, EC 2.6.1.66). Catalysed by alanine-synthesizing transaminase: QWG60_06340.
  3-Methyl-2-oxobutanoic acid => L-Valine. L-Valine + H2O + NAD+ <=> 3-Methyl-2-oxobutanoic acid + Ammonia + NADH + H+ (R01434, EC 1.4.1.9). Catalysed by leucine dehydrogenase: QWG60_08225.
  (S)-3-Methyl-2-oxopentanoic acid => L-Isoleucine. L-Isoleucine + NAD+ + H2O <=> (S)-3-Methyl-2-oxopentanoic acid + Ammonia + NADH + H+ (R02196, EC 1.4.1.9). Catalysed by leucine dehydrogenase: QWG60_08225.
  L-Leucine <=> 4-Methyl-2-oxopentanoate. L-Leucine + H2O + NAD+ <=> 4-Methyl-2-oxopentanoate + Ammonia + NADH + H+ (R01088, EC 1.4.1.9). Catalysed by leucine dehydrogenase: QWG60_08225.
  L-Leucine <=> 4-Methyl-2-oxopentanoate. L-Leucine + 2-Oxoglutarate <=> 4-Methyl-2-oxopentanoate + L-Glutamate (R01090, EC 2.6.1.42). Catalysed by branched-chain amino acid aminotransferase: QWG60_02030.

Modules complete in this genome
  Valine/isoleucine biosynthesis, pyruvate => valine / 2-oxobutanoate => isoleucine (M00019)
  Isoleucine biosynthesis, threonine => 2-oxobutanoate => isoleucine (M00570)
  Leucine biosynthesis, 2-oxoisovalerate => 2-oxoisocaproate (M00432)
